Target: Nags
Organism: Mus musculus (translated from human by orthology)
Evidence: text mining, prediction, high-throughput screens or automatic expansion of pathway diagrams; not curated as such by hand
Identifier: Q8R4H7
Protein name: N-acetylglutamate synthase, mitochondrial

Text-mined or predicted regulation:
- Hif1a (Hypoxia-inducible factor 1-alpha) regulates transcription of Nags [HTRIdb, PAZAR, DoRothEA confidence D; PMID 19828020]
- Sp1 induces transcription of Nags [ExTRI; PMID 22383952]
- Transcription factors without a cited paper, each regulates transcription of Nags: Ctcf, Egr1, Esr1, Ets1, Fos, Stat1 [PAZAR, DoRothEA confidence D]; Hnf4a [HOCOMOCO, PAZAR, DoRothEA confidence C]; Mbd2 [ReMap, DoRothEA confidence D]